Organism: Eucalyptus grandis
Source: MapMan bin assignment (PLAZA 5.0)

Genes assigned to this bin (1):
- LOC104441011 (NADH-ubiquinone oxidoreductase 20.9 kDa subunit)

MapMan bin: Cellular respiration > oxidative phosphorylation > NADH dehydrogenase complex > non-core modules > beta subcomplex > component NDUFB1
Identifier: 2.4.1.4.2.1
Parent bin: Cellular respiration > oxidative phosphorylation > NADH dehydrogenase complex > non-core modules > beta subcomplex
